Aldosterone synthesis and secretion - Dasypus novemcinctus (nine-banded armadillo)
KEGG pathway dnm04925
Organism: Dasypus novemcinctus (nine-banded armadillo) (Eukaryotes > Animals > Mammals > other Eutheria)
Derived from the reference map by orthology, which does not show that the pathway is active here.
Class: Organismal Systems > Endocrine system

Aldosterone is a steroid hormone synthesized in and secreted from the outer layer of the adrenal cortex, the zona glomerulosa. Aldosterone plays an important role in the regulation of systemic blood pressure through the absorption of sodium and water. Angiotensin II (Ang II), potassium (K+) and adrenocorticotropin (ACTH) are the main extracellular stimuli which regulate aldosterone secretion. These physiological agonists all converge on two major intracellular signaling pathways: calcium (Ca2+) mobilization and an increase in cAMP production. The increase in cytosolic calcium levels activates calcium/calmodulin- dependent protein kinases (CaMK), and the increased cAMP levels stimulate the activity of cAMP-dependent protein kinase, or protein kinase A (PKA). The activated CaMK, and possibly PKA, activates transcription factors (NURR1 and NGF1B, CREB) to induce StAR and CYP11B2 expression, the early and late rate- limiting steps in aldosterone biosynthesis, respectively, thereby stimulating aldosterone secretion.

Interactions and regulation (reference wiring, genes placed by orthology)
- Key: -> activation, -| inhibition, => induced expression, =| repressed expression, --- binding, -+- dissociation, ..> indirect effect, -/- lost interaction, ... state change.
- AGT -> AGTR1
- AGTR1 -> GNA11/101411610 [GNAQ]
- GNA11/101411610 [GNAQ] -> PLCB3 group (PLCB3, PLCB4, PLCB1, PLCB2)
- PLCB3 group -> D-myo-Inositol 1,4,5-trisphosphate; Diacylglycerol
- PLCB3 group -| KCNK3/KCNK9 (indirect effect)
- D-myo-Inositol 1,4,5-trisphosphate -> ITPR1/ITPR2/ITPR3
- Diacylglycerol -> PRKCA group (PRKCA, PRKCB, PRKCG, PRKCE)
- PRKCA group ..> PRKD1/PRKD3/PRKD2 (phosphorylation)
- PRKD1/PRKD3/PRKD2 -> the complex of ATF1 + CREB1 group (CREB1, ATF2, ATF4, CREB3, CREB3L1, CREB3L3, CREB3L2, CREB3L4, CREB5, ATF6B, 101410879 [ATF4]) (phosphorylation)
- Calcium cation -> CALML4 group (CALML4, CALM2, CALM1, CALM3, 101430299 [CALM], 101437415 [CALM], 105744587 [CALM])
- CALML4 group -> CAMK1 group (CAMK1, CAMK1G, CAMK2G, CAMK2D, CAMK2A, CAMK2B, CAMK4)
- CAMK1 group -> the complex of ATF1 + CREB1 group (phosphorylation)
- NR4A2 => STAR
- NR4A1 => STAR
- CREB1 group => STAR
- POMC is linked to MC2R (relation type not given)
- MC2R -> 101428152 [GNAS]
- 101428152 [GNAS] -> ADCY1 group (ADCY1, ADCY3, ADCY4, ADCY5, ADCY6, ADCY7, ADCY8, ADCY9)
- ADCY1 group -> 3',5'-Cyclic AMP
- 3',5'-Cyclic AMP -> PRKACB/PRKACA/101413809 [PKA]
- PRKACB/PRKACA/101413809 [PKA] -> the complex of ATF1 + CREB1 group (phosphorylation)
- NPPA -> NPR1
- NPR1 -> 3',5'-Cyclic GMP
- 3',5'-Cyclic GMP -> PDE2A

Genes
- 101447815: 3beta-hydroxy-Delta5-steroid dehydrogenase / steroid Delta-isomerase [K00070; EC 1.1.1.145, 5.3.3.1]
- CYP11A1 (101418002): cholesterol monooxygenase (side-chain-cleaving) [K00498; EC 1.14.15.6]
- CYP21A2 (101424397): steroid 21-monooxygenase [K00513; EC 1.14.14.16]
- ATP1A3 (101413464): sodium/potassium-transporting ATPase subunit alpha [K01539; EC 7.2.2.13]
- ATP1A1 (101416281): LOW QUALITY PROTEIN: sodium/potassium-transporting ATPase subunit alpha-1 [K01539; EC 7.2.2.13]
- ATP1A4 (101444307): sodium/potassium-transporting ATPase subunit alpha-4 [K01539; EC 7.2.2.13]
- ATP1A2 (101445509): sodium/potassium-transporting ATPase subunit alpha [K01539; EC 7.2.2.13]
- ATP1B4 (101412342): protein ATP1B4 isoform X1 [K01540]
- ATP1B1 (101412798): sodium/potassium-transporting ATPase subunit beta-1 [K01540]
- ATP1B2 (101415633): sodium/potassium-transporting ATPase subunit beta-2 [K01540]
- ATP1B3 (101438577): sodium/potassium-transporting ATPase subunit beta-3 isoform X1 [K01540]
- CALML4 (101412843): calmodulin-like protein 4 isoform X2 [K02183]
- CALM2 (101416595): calmodulin-2 [K02183]
- CALM1 (101417995): calmodulin-1 [K02183]
- CALM3 (101426965): calmodulin-3 [K02183]
- 101430299: calmodulin-like [K02183]
- 101437415: calmodulin-like protein 3 [K02183]
- 105744587: calmodulin-like [K02183]
- PRKCA (101447838): protein kinase C alpha type isoform X1 [K02677; EC 2.7.11.13]
- AGTR1 (101437710): type-1 angiotensin II receptor [K04166]
- MC2R (101444637): adrenocorticotropic hormone receptor [K04200]
- 101413809: cAMP-dependent protein kinase type 2 [K04345; EC 2.7.11.11]
- PRKACB (101423692): LOW QUALITY PROTEIN: cAMP-dependent protein kinase catalytic subunit beta [K04345; EC 2.7.11.11]
- PRKACA (101445596): uncharacterized protein LOC101445596 [K04345; EC 2.7.11.11]
- 101410879: cyclic AMP-dependent transcription factor ATF-4-like [K04374]
- ATF4 (101410933): cyclic AMP-dependent transcription factor ATF-4 [K04374]
- ATF2 (101414225): cyclic AMP-dependent transcription factor ATF-2 isoform X1 [K04450]
- NR4A1 (101412781): nuclear receptor subfamily 4 group A member 1 [K04465]
- CAMK2G (101427403): calcium/calmodulin-dependent protein kinase type II subunit gamma [K04515; EC 2.7.11.17]
- CAMK2D (101438745): calcium/calmodulin-dependent protein kinase type II subunit delta isoform X4 [K04515; EC 2.7.11.17]
- CAMK2A (101442429): calcium/calmodulin-dependent protein kinase type II subunit alpha isoform X2 [K04515; EC 2.7.11.17]
- CAMK2B (101445683): LOW QUALITY PROTEIN: calcium/calmodulin-dependent protein kinase type II subunit beta [K04515; EC 2.7.11.17]
- 101428152: guanine nucleotide-binding protein G(s) subunit alpha [K04632]
- 101411610: guanine nucleotide-binding protein G(q) subunit alpha [K04634]
- GNA11 (111765858): guanine nucleotide-binding protein G(q) subunit alpha [K04634]
- CACNA1C (101431301): voltage-dependent L-type calcium channel subunit alpha-1C isoform X9 [K04850]
- CACNA1D (101418484): LOW QUALITY PROTEIN: voltage-dependent L-type calcium channel subunit alpha-1D [K04851]
- CACNA1F (101421427): LOW QUALITY PROTEIN: voltage-dependent L-type calcium channel subunit alpha-1F [K04853]
- CACNA1G (101427617): LOW QUALITY PROTEIN: voltage-dependent T-type calcium channel subunit alpha-1G [K04854]
- CACNA1I (101424505): voltage-dependent T-type calcium channel subunit alpha-1I [K04856]
- CACNA1S (101431251): voltage-dependent L-type calcium channel subunit alpha-1S isoform X1 [K04857]
- KCNK3 (105745490): potassium channel subfamily K member 3 [K04914]
- KCNK9 (101424790): potassium channel subfamily K member 9 [K04919]
- ITPR1 (101429543): inositol 1,4,5-trisphosphate receptor type 1 [K04958]
- ITPR2 (101423325): inositol 1,4,5-trisphosphate receptor type 2 [K04959]
- ITPR3 (101425999): inositol 1,4,5-trisphosphate receptor type 3 [K04960]
- KCNJ5 (101428251): G protein-activated inward rectifier potassium channel 4 [K04999]
- POMC (101413154): pro-opiomelanocortin [K05228]
- ATP2B2 (101422060): P-type Ca2+ transporter type 2B [K05850; EC 7.2.2.10]
- ATP2B3 (101423833): plasma membrane calcium-transporting ATPase 3 isoform X1 [K05850; EC 7.2.2.10]
- ATP2B4 (101424766): plasma membrane calcium-transporting ATPase 4 isoform X1 [K05850; EC 7.2.2.10]
- ATP2B1 (101447550): plasma membrane calcium-transporting ATPase 1 isoform X1 [K05850; EC 7.2.2.10]
- PLCB3 (101413654): 1-phosphatidylinositol 4,5-bisphosphate phosphodiesterase beta-3 isoform X2 [K05858; EC 3.1.4.11]
- PLCB4 (101419878): LOW QUALITY PROTEIN: 1-phosphatidylinositol 4,5-bisphosphate phosphodiesterase beta-4 [K05858; EC 3.1.4.11]
- PLCB1 (101420315): 1-phosphatidylinositol 4,5-bisphosphate phosphodiesterase beta-1 isoform X1 [K05858; EC 3.1.4.11]
- PLCB2 (101427179): 1-phosphatidylinositol 4,5-bisphosphate phosphodiesterase beta-2 isoform X2 [K05858; EC 3.1.4.11]
- CAMK4 (101428221): LOW QUALITY PROTEIN: calcium/calmodulin-dependent protein kinase type IV [K05869; EC 2.7.11.17]
- CREB1 (101434860): cyclic AMP-responsive element-binding protein 1 [K05870]
- PRKD1 (101414359): protein kinase D [K06070; EC 2.7.11.13]
- PRKD3 (101416032): protein kinase D [K06070; EC 2.7.11.13]
- PRKD2 (101417827): protein kinase D [K06070; EC 2.7.11.13]
- LIPE (101434958): hormone-sensitive lipase [K07188; EC 3.1.1.79]
- ADCY1 (101411559): adenylate cyclase type 1 [K08041; EC 4.6.1.1]
- ADCY3 (101411573): adenylate cyclase type 3 [K08043; EC 4.6.1.1]
- ADCY4 (101419332): adenylate cyclase type 4 [K08044; EC 4.6.1.1]
- ADCY5 (101417345): adenylate cyclase type 5 [K08045; EC 4.6.1.1]
- ADCY6 (101442950): adenylate cyclase type 6 [K08046; EC 4.6.1.1]
- ADCY7 (101427927): LOW QUALITY PROTEIN: adenylate cyclase type 7 [K08047; EC 4.6.1.1]
- ADCY8 (101422732): adenylate cyclase 8 [K08048; EC 4.6.1.1]
- ADCY9 (101442901): adenylate cyclase type 9 [K08049; EC 4.6.1.1]
- NR4A2 (101431054): nuclear receptor subfamily 4 group A member 2 isoform X1 [K08558]
- CAMK1 (101420028): calcium/calmodulin-dependent protein kinase type 1 [K08794; EC 2.7.11.17]
- CAMK1G (101440254): calcium/calmodulin-dependent protein kinase type 1G [K08794; EC 2.7.11.17]
- CREB5 (101426399): cyclic AMP-responsive element-binding protein 5 isoform X1 [K09047]
- CREB3 (101411890): cyclic AMP-responsive element-binding protein 3 [K09048]
- CREB3L1 (101414637): cyclic AMP-responsive element-binding protein 3-like protein 1 [K09048]
- CREB3L3 (101424631): LOW QUALITY PROTEIN: cyclic AMP-responsive element-binding protein 3-like protein 3 [K09048]
- CREB3L2 (101435604): cyclic AMP-responsive element-binding protein 3-like protein 2 isoform X1 [K09048]
- CREB3L4 (101442310): cyclic AMP-responsive element-binding protein 3-like protein 4 isoform X1 [K09048]
- ATF6B (101425452): cyclic AMP-dependent transcription factor ATF-6 beta [K09049]
- ATF1 (101442275): cyclic AMP-dependent transcription factor ATF-1 isoform X1 [K09053]
- AGT (101421064): angiotensinogen [K09821]
- NPR1 (101438701): LOW QUALITY PROTEIN: atrial natriuretic peptide receptor 1 [K12323; EC 4.6.1.2]
- NPPA (101427056): natriuretic peptides A [K12334]
- LDLR (101411649): low-density lipoprotein receptor [K12473]
- DAGLB (101420071): sn1-specific diacylglycerol lipase beta isoform X1 [K13806; EC 3.1.1.116]
- DAGLA (101438207): LOW QUALITY PROTEIN: sn1-specific diacylglycerol lipase alpha [K13806; EC 3.1.1.116]
- SCARB1 (101416759): LOW QUALITY PROTEIN: scavenger receptor class B member 1 [K13885]
- ORAI1 (101446748): calcium release-activated calcium channel protein 1 [K16056]
- STAR (101421912): steroidogenic acute regulatory protein, mitochondrial [K16931]
- PRKCE (101447884): protein kinase C epsilon type isoform X1 [K18050; EC 2.7.11.13]
- PDE2A (101418634): cGMP-dependent 3',5'-cyclic phosphodiesterase [K18283; EC 3.1.4.17]
- PRKCB (101421680): protein kinase C beta type isoform X1 [K19662; EC 2.7.11.13]
- PRKCG (101447351): protein kinase C gamma type isoform X1 [K19663; EC 2.7.11.13]
